Pathway: Oxidative phosphorylation - Roseibium algicola
KEGG pathway lagg00190
Organism: Roseibium algicola (Prokaryotes > Bacteria > Alphaproteobacteria > Roseibium)
Projected from a reference pathway through KEGG orthologs, so not all of it need apply to this organism.
Class: Metabolism > Energy metabolism

## Reactions
  Ubiquinone + NADH + H+ => Ubiquinol + NAD+. Ubiquinone + NADH + H+ + 4 H+ <=> Ubiquinol + NAD+ + 4 H+ (R11945, EC 7.1.1.2). Catalysed by NADH-quinone oxidoreductase subunit B: B0E33_25485.

## Other genes on the map
  B0E33_25480: NADH-quinone oxidoreductase subunit
  B0E33_25490: NADH-quinone oxidoreductase subunit

## Modules complete in this genome
  Cytochrome c oxidase, cbb3-type (M00156)
  Cytochrome bd ubiquinol oxidase (M00153)
  NADH:quinone oxidoreductase, prokaryotes (M00144)
  Succinate dehydrogenase, prokaryotes (M00149)
  Cytochrome bc1 complex respiratory unit (M00151)
  Cytochrome c oxidase, prokaryotes (M00155)
  Cytochrome o ubiquinol oxidase (M00417)
  F-type ATPase, prokaryotes and chloroplasts (M00157)
